One subsystem of EMBL GEMs Deinococcus indicus DR1, a genome-scale metabolic model of Deinococcus indicus DR1: 4 reactions and 3 genes.
The model file names no subsystems; reactions are grouped by the subsystem or pathway that their identifiers have in BiGG, VMH, KEGG or MetaCyc, so a group may be only a fragment of its pathway.

reaction | equation | compartment | EC | gene rule | PMID
DCMP deaminase | DCMP + H+ + H2O <-> DUMP + Ammonium | cytosol | 3.5.4.12 | WP_088248988.1 | -
Pyrimidine-nucleoside phosphorylase (cytosine) | Cytosine + Alpha-D-Ribose 1-phosphate -> Cytidine + Phosphate | cytosol | 2.4.2.2 | WP_088250120.1 | -
ITP:cytidine 5'-phosphotransferase | Cytidine + ITP -> CMP + H+ + IDP | cytosol | 2.7.1.48 | WP_088250165.1 | -
Uridine kinase (ITP:Uridine) | ITP + Uridine -> H+ + IDP + UMP | cytosol | 2.7.1.48 | WP_088250165.1 | -

Subsystem: Pyrimidine metabolism